MapMan bin: RNA biosynthesis > transcriptional regulation > Homeobox  transcription factor superfamily > transcription factor (BEL)
Species: Zoysia japonica ssp. nagirizaki
Database: MapMan bin assignment (PLAZA 5.0)
Identifier: 15.5.3.5
Parent bin: RNA biosynthesis > transcriptional regulation > Homeobox  transcription factor superfamily

Genes assigned to this bin (21):
- Zjn_sc00141.1.g00860.1.sm.mk
- Zjn_sc00002.1.g13560.1.am.mk
- Zjn_sc00009.1.g06670.1.am.mk
- Zjn_sc00105.1.g00260.1.sm.mkhc
- Zjn_sc00014.1.g00260.1.sm.mk
- Zjn_sc00040.1.g05220.1.sm.mkhc
- Zjn_sc00012.1.g06010.1.es.mkhc
- Zjn_sc00003.1.g11400.1.sm.mkhc
- Zjn_sc00013.1.g00390.1.sm.mkhc
- Zjn_sc00014.1.g03110.1.am.mk
- Zjn_sc00102.1.g01250.1.am.mk
- Zjn_sc00069.1.g03260.1.sm.mk
- Zjn_sc00067.1.g01250.1.sm.mkhc
- Zjn_sc00013.1.g00380.1.sm.mk
- Zjn_sc00003.1.g14250.1.am.mk
- Zjn_sc00025.1.g03850.1.es.mkhc
- Zjn_sc00013.1.g03410.1.am.mk
- Zjn_sc00045.1.g00360.1.am.mk
- Zjn_sc00002.1.g16290.1.am.mk
- Zjn_sc00031.1.g01620.1.sm.mkhc
- Zjn_sc00008.1.g07130.1.am.mk
